Virion - Herpesvirus - Eptesicus fuscus (big brown bat)
KEGG pathway efus03266
Organism: Eptesicus fuscus (big brown bat) (Eukaryotes > Animals > Mammals > Chiroptera)
Genes are placed on KEGG's reference pathway by orthology. The organism may not use every step.
Class: Genetic Information Processing > Information processing in viruses

[Genes]
IDE (103300049): insulin-degrading enzyme isoform X3 [K01408; EC 3.4.24.56]
TNFRSF14 (103295372): tumor necrosis factor receptor superfamily member 14 isoform X1 [K05152]
NECTIN1 (103293711): nectin-1 [K06081]
ITGA5 (103285371): integrin alpha-5 [K06484]
ITGB3 (103293159): integrin beta-3 [K06493]
NECTIN2 (103301406): nectin-2 isoform X2 [K06531]
IGF2R (103297953): cation-independent mannose-6-phosphate receptor isoform X1 [K06564]
103285974: paired immunoglobulin-like type 2 receptor [K15411]
PILRA (114231593): paired immunoglobulin-like type 2 receptor [K15411]
